Pentose phosphate pathway in Pseudosporangium ferrugineum

Class: Carbohydrate degradation. Proteins placed by automatic annotation (unreviewed entries).

Sub-pathway: D-glyceraldehyde 3-phosphate and beta-D-fructose 6-phosphate from D-ribose 5-phosphate and D-xylulose 5-phosphate (non-oxidative stage)
Step 2 of 3: transaldolase (EC 2.2.1.2). Genes: tal (CLV70_105127, A0A2T0S957)
  D-sedoheptulose 7-phosphate + D-glyceraldehyde 3-phosphate = D-erythrose 4-phosphate + beta-D-fructose 6-phosphate [RHEA:17053]

Sub-pathway: D-ribulose 5-phosphate from D-glucose 6-phosphate (oxidative stage)
Step 1 of 3: glucose-6-phosphate dehydrogenase (NADP(+)) (EC 1.1.1.49); glucose-6-phosphate dehydrogenase [NAD(P)(+)] (EC 1.1.1.363). Genes: zwf (CLV70_105128, A0A2T0S964), zwf (CLV70_101642, A0A2T0SJ85)
  D-glucose 6-phosphate + NADP(+) = 6-phospho-D-glucono-1,5-lactone + NADPH + H(+) [RHEA:15841]
Step 2 of 3: 6-phosphogluconolactonase (EC 3.1.1.31). Genes: pgl (CLV70_105130, A0A2T0S984)
  6-phospho-D-glucono-1,5-lactone + H2O = 6-phospho-D-gluconate + H(+) [RHEA:12556]
Step 3 of 3: phosphogluconate dehydrogenase (NADP(+)-dependent, decarboxylating) (EC 1.1.1.44). Genes: CLV70_101223 (A0A2T0SI34)
  6-phospho-D-gluconate + NADP(+) = D-ribulose 5-phosphate + CO2 + NADPH [RHEA:10116]
